A KEGG organism pathway
Organism: Sulfurimonas sp. CVO (Prokaryotes > Bacteria > Campylobacterota > Sulfurimonas)
Derived from the reference map by orthology, which does not show that the pathway is active here.

Genes
- CVO_03815: 1-acyl-sn-glycerol-3-phosphate acyltransferase [K01897; EC 6.2.1.3]
- CVO_04615: NADP-dependent isocitrate dehydrogenase [K00031; EC 1.1.1.42]
- CVO_04760: superoxide dismutase [K04564; EC 1.15.1.1]

The pathway described above: Peroxisome - Sulfurimonas sp. CVO
KEGG pathway sulc04146
Class: Cellular Processes > Transport and catabolism
